Ligand: Lgi2
Organism: Rattus norvegicus

Receptors in cell-cell communication lists:
Adam11: listed by ConnectomeDB2025; inferred from the human pair; PMID 20220021
Adam22: listed by ConnectomeDB2025; inferred from the human pair; PMID 21829378
Adam23: listed by ConnectomeDB2025; inferred from the human pair; PMID 21829378